# Circadian rhythm - plant - Durio zibethinus (durian)
KEGG pathway dzi04712
Organism: Durio zibethinus (durian) (Eukaryotes > Plants > Eudicots > Mallow family)
The steps and any description are KEGG's general ones. This genome's genes are matched to them by orthology.
Class: Organismal Systems > Environmental adaptation

Interactions and regulation (reference wiring, genes placed by orthology)
* Key: -> activation, -| inhibition, => induced expression, =| repressed expression, --- binding, -+- dissociation, ..> indirect effect, -/- lost interaction, ... state change.
* 111277137 [PIF3] group (111277137 [PIF3], 111294151 [PIF3], 111297995 [PIF3], 111304928 [PIF3]) => 111304885 [LHY]/111313986 [LHY]
* 111304885 [LHY]/111313986 [LHY] =| 111282135 [TCP21] group (111282135 [TCP21], 111285392 [TCP21], 111294402 [TCP21], 111301867 [TCP21], 111308399 [TCP21])
* 111310271 [PRR7] =| 111304885 [LHY]/111313986 [LHY]
* 111287289 [PRR5]/111289655 [PRR5] =| 111304885 [LHY]/111313986 [LHY]
* 111283820 [PAP1] => 111279241 [CHS] group (111279241 [CHS], 111287132 [CHS], 111299476 [CHS], 111307301 [CHS], 111311501 [CHS], 111315869 [CHS])
* the complex of RUP2/COP1/111278298 [RFWD2] + 111280757 [ELF3] -| 111312190 [GI] (ubiquitination)
* 111312190 [GI] -> the complex of 111287077 [FKF1]/111318100 [FKF1] + 111312190 [GI]; the complex of 111284656 [ZTL]/111301745 [ZTL]/111303437 [ZTL] + 111312190 [GI]
* the complex of RUP2/COP1/111278298 [RFWD2] + 111278713 [SPA1_2] group (111278713 [SPA1_2], 111290714 [SPA1_2], 111304812 [SPA1_2], 111307232 [SPA1_2], 111275842 [SPA3_4], 111288327 [SPA3_4], 111301685 [SPA3_4]) -| 111285350 [HY5]/111298978 [HY5] (ubiquitination)

Genes
* 111279241: chalcone synthase 1 [K00660; EC 2.3.1.74]
* 111287132: chalcone synthase 2-like [K00660; EC 2.3.1.74]
* 111299476: chalcone synthase 2 [K00660; EC 2.3.1.74]
* 111307301: chalcone synthase 1-like [K00660; EC 2.3.1.74]
* 111311501: chalcone synthase-like [K00660; EC 2.3.1.74]
* 111315869: chalcone synthase-like [K00660; EC 2.3.1.74]
* 111291792: casein kinase II subunit alpha-like isoform X1 [K03097; EC 2.7.11.1]
* 111299944: casein kinase II subunit alpha-2-like isoform X1 [K03097; EC 2.7.11.1]
* 111301047: casein kinase II subunit alpha-4, chloroplastic-like [K03097; EC 2.7.11.1]
* 111317066: casein kinase II subunit alpha-2-like isoform X1 [K03097; EC 2.7.11.1]
* 111317069: casein kinase II subunit alpha-2 [K03097; EC 2.7.11.1]
* 111276769: casein kinase II subunit beta-1-like isoform X1 [K03115]
* 111288656: putative casein kinase II subunit beta-4 isoform X1 [K03115]
* 111289645: casein kinase II subunit beta-2-like isoform X1 [K03115]
* 111304536: putative casein kinase II subunit beta-4 [K03115]
* 111305053: casein kinase II subunit beta-2-like isoform X1 [K03115]
* 111313722: putative casein kinase II subunit beta-4 [K03115]
* 111278298: E3 ubiquitin-protein ligase COP1-like [K10143; EC 2.3.2.27]
* RUP2 (111288813): WD repeat-containing protein RUP2 [K10143; EC 2.3.2.27]
* COP1 (111305591): E3 ubiquitin-protein ligase COP1-like [K10143; EC 2.3.2.27]
* 111284656: adagio protein 1-like [K12115]
* 111301745: adagio protein 1-like [K12115]
* 111303437: adagio protein 1 [K12115]
* 111287077: adagio protein 3-like [K12116]
* 111318100: LOW QUALITY PROTEIN: adagio protein 3-like [K12116]
* 111312190: protein GIGANTEA-like [K12124]
* 111280757: protein HEADING DATE 3B-like [K12125]
* 111277137: transcription factor PIF3-like isoform X1 [K12126]
* 111294151: transcription factor PIF3-like isoform X1 [K12126]
* 111297995: transcription factor PIF3-like isoform X1 [K12126]
* 111304928: transcription factor PIF3-like [K12126]
* 111310271: two-component response regulator-like PRR37 isoform X1 [K12129]
* 111287289: two-component response regulator-like APRR9 isoform X1 [K12130]
* 111289655: two-component response regulator-like APRR5 [K12130]
* 111304885: protein LHY-like isoform X1 [K12133]
* 111313986: protein LHY-like isoform X1 [K12133]
* 111283820: transcription factor MYB90-like [K16166]
* 111282135: transcription factor TCP7-like [K16221]
* 111285392: transcription factor TCP14-like [K16221]
* 111294402: transcription factor TCP7-like [K16221]
* 111301867: transcription factor TCP7-like [K16221]
* 111308399: transcription factor TCP21-like [K16221]
* 111278713: protein SPA1-RELATED 2-like [K16240]
* 111290714: protein SPA1-RELATED 2-like isoform X1 [K16240]
* 111304812: protein SUPPRESSOR OF PHYA-105 1-like [K16240]
* 111307232: protein SPA1-RELATED 2-like isoform X1 [K16240]
* 111285350: transcription factor HY5-like isoform X1 [K16241]
* 111298978: transcription factor HY5-like [K16241]
* 111275842: protein SPA1-RELATED 3-like isoform X1 [K26557]
* 111288327: protein SPA1-RELATED 3-like isoform X1 [K26557]
* 111301685: protein SPA1-RELATED 3-like isoform X1 [K26557]
